L-lysine biosynthesis via AAA pathway in Zunongwangia atlantica 22II14-10F7

Class: Amino-acid biosynthesis. Proteins placed by automatic annotation (unreviewed entries).

Sub-pathway: L-lysine from L-alpha-aminoadipate (fungal route)
Step 3 of 3: saccharopine dehydrogenase (NAD(+), L-lysine-forming) (EC 1.5.1.7). Genes: IIF7_07186 (A0A1Y1T6Z7)
  L-saccharopine + NAD(+) + H2O = L-lysine + 2-oxoglutarate + NADH + H(+) [RHEA:12440]
